Thiamine metabolism in Micrococcus luteus RIT324w
Subsystem of AGORA2 Micrococcus luteus RIT324w, a genome-scale metabolic model of Micrococcus luteus RIT324w, version 2.01. It holds 10 reactions and 9 genes.
Reactions are grouped by the subsystem they have in other AGORA2 strains.

- 5-amino-1-(5-phospho-D-ribosyl)imidazole + H2O -> 4-Amino-5-hydroxymethyl-2-methylpyrimidine + glycolaldehyde + 0.5 O2 + phosphate in the cytoplasm. 4-amino-5-hydroxymethyl-2-methylpyrimidine synthetase, encoded by Micrococcus_luteus_RIT324w__.RAST.CDS.1853.
- 4-Amino-5-hydroxymethyl-2-methylpyrimidine + ATP -> 4-Amino-2-methyl-5-phosphomethylpyrimidine + ADP + H+ in the cytoplasm. hydroxymethylpyrimidine kinase (ATP) (EC 2.7.1.49), encoded by Micrococcus_luteus_RIT324w__.RAST.CDS.1851.
- 4-Amino-2-methyl-5-phosphomethylpyrimidine + ATP -> 2-Methyl-4-amino-5-hydroxymethylpyrimidine diphosphate + ADP in the cytoplasm. phosphomethylpyrimidine kinase (EC 2.7.4.7), encoded by Micrococcus_luteus_RIT324w__.RAST.CDS.1851.
- 2-Methyl-4-amino-5-hydroxymethylpyrimidine diphosphate + 4-Methyl-5-(2-phosphoethyl)-thiazole + H+ -> Diphosphate + Thiamin monophosphate in the cytoplasm. thiamine-phosphate diphosphorylase (EC 2.5.1.3), encoded by Micrococcus_luteus_RIT324w__.RAST.CDS.1850.
- ATP + Thiamin monophosphate -> ADP + Thiamine diphosphate in the cytoplasm. thiamine-phosphate kinase (EC 2.7.4.16), encoded by Micrococcus_luteus_RIT324w__.RAST.CDS.88.
- 5-amino-1-(5-phospho-D-ribosyl)imidazole + H2O + NAD+ -> 4-Amino-2-methyl-5-phosphomethylpyrimidine + 2 Formate + 3 H+ + NADH in the cytoplasm. 4-amino-2-methyl-5-phosphomethylpyrimidine synthetase, no gene assigned.
- Glycine + O2 -> Hydrogen peroxide + Iminoglycine in the cytoplasm. Glycine oxidase (EC 1.4.3.19), encoded by Micrococcus_luteus_RIT324w__.RAST.CDS.1849.
- Glycine + H2O + O2 -> glyoxylate + Hydrogen peroxide + Ammonium in the cytoplasm. Glycine oxidase (EC 1.4.3.19, 1.4.3.3), encoded by Micrococcus_luteus_RIT324w__.RAST.CDS.1849.
- ATP + L-cysteine + 1-deoxy-D-xylulose 5-phosphate + L-tyrosine -> 4-Hydroxy-benzyl alcohol + 4-Methyl-5-(2-phosphoethyl)-thiazole + L-alanine + AMP + CO2 + H2O + H+ + Diphosphate in the cytoplasm. thiazole phosphate synthesis, encoded by (Micrococcus_luteus_RIT324w__.RAST.CDS.1765 or Micrococcus_luteus_RIT324w__.RAST.CDS.1426) and unknown genes and Micrococcus_luteus_RIT324w__.RAST.CDS.1846 and Micrococcus_luteus_RIT324w__.RAST.CDS.1847.
- ATP + Thiamin -> AMP + H+ + Thiamine diphosphate in the cytoplasm. Thiamin Pyrophosphokinase (Ec 2.7.6.2), no gene assigned.